Nucleotide Metabolism in Jiangella gansuensis DSM 44835
Subsystem of EMBL GEMs Jiangella gansuensis DSM 44835, a genome-scale metabolic model of Jiangella gansuensis DSM 44835. It holds 3 reactions and 3 genes.
The model file names no subsystems; reactions are grouped by the subsystem or pathway that their identifiers have in BiGG, VMH, KEGG or MetaCyc, so a group may be only a fragment of its pathway.

- AMP + Inorganic triphosphate <=> ADP + Diphosphate in the cytosol. Adenylate kinase (Inorganic triphosphate) (EC 2.7.4.3), encoded by WP_035815053.1.
- ATP + Ammonium + UTP => ADP + CTP + 2 H+ + Phosphate in the cytosol. CTP synthase  NH3 (EC 6.3.4.2), encoded by WP_026877025.1.
- H+ + H2O + 5-Methylcytosine <=> Ammonium + Thymine in the cytosol. 5-Methylcytosine aminohydrolase (EC 3.5.4.1), encoded by WP_026874243.1.

Genes: WP_035815053.1, WP_026877025.1, WP_026874243.1